GMP biosynthesis via salvage pathway in Rubellimicrobium thermophilum DSM 16684

Class: Purine metabolism. Proteins placed by automatic annotation (unreviewed entries).

Sub-pathway: GMP from guanine
Step 1 of 1: hypoxanthine phosphoribosyltransferase (EC 2.4.2.8); xanthine phosphoribosyltransferase (EC 2.4.2.22). Genes: gpt (ruthe_03285, S9QSG0)
  IMP + diphosphate = hypoxanthine + 5-phospho-alpha-D-ribose 1-diphosphate [RHEA:17973]
  GMP + diphosphate = guanine + 5-phospho-alpha-D-ribose 1-diphosphate [RHEA:25424]
  XMP + diphosphate = xanthine + 5-phospho-alpha-D-ribose 1-diphosphate [RHEA:10800]
